A KEGG organism pathway
Organism: Castor canadensis (American beaver) (Eukaryotes > Animals > Mammals > Rodents)
Derived from the reference map by orthology, which does not show that the pathway is active here.

[Interactions and regulation (reference wiring, genes placed by orthology)]
- Dll4 activates Notch3.
- Notch3 activates the complex of Maml1 group (Maml1, Maml3, Maml2, 109702541 [MAML]) + Rbpjl/Rbpj and the complex of Nfkb1 + Rela.
- The complex of Nfkb1 + Rela induces expression of Ifng.
- The complex of Maml1 group + Rbpjl/Rbpj induces expression of Tbx21.
- Ifng activates Ifngr1/Ifngr2.
- Ifngr1/Ifngr2 activates Stat1/109679865 [STAT1].
- Ifngr1/Ifngr2 binds Jak1/Jak2.
- Stat1/109679865 [STAT1] induces expression of Tbx21, Ifng and Il12rb1/Il12rb2.
- Il12a/Il12b activates Il12rb1/Il12rb2.
- Il12rb1/Il12rb2 activates Stat4.
- Il12rb1/Il12rb2 binds Jak2 and Tyk2.
- Stat4 induces expression of Tbx21, Ifng and Il12rb1/Il12rb2.
- Cd4 binds Lck.
- Lck activates Zap70.
- Zap70 activates Lat.
- Lat activates Plcg1.
- Plcg1 activates D-myo-Inositol 1,4,5-trisphosphate and Diacylglycerol.
- Diacylglycerol activates Prkcq.
- Prkcq indirectly activates Chuk/Ikbkb/Ikbkg.
- Chuk/Ikbkb/Ikbkg phosphorylates Nfkbib/Nfkbia/Nfkbie.
- Calcium cation activates Ppp3cc group (Ppp3cc, Ppp3cb, Ppp3ca, Ppp3r1, Ppp3r2).
- Ppp3cc group activates Nfatc2/Nfatc1/Nfatc3 by dephosphorylation.
- Nfatc2/Nfatc1/Nfatc3 induces expression of Tbx21, Ifng, Il12rb1/Il12rb2, Gata3, Il2ra, Il4r, Il4, Il2, Il5 and Il13.
- Mapk3/Mapk1 activates Fos by phosphorylation.
- Fos induces expression of Tbx21, Ifng, Il12rb1/Il12rb2, Gata3, Il2ra, Il4r, Il4, Il2, Il5 and Il13.
- Nfkb1/Rela dissociates from Nfkbib/Nfkbia/Nfkbie.
- Nfkb1/Rela induces expression of Tbx21, Ifng, Il12rb1/Il12rb2, Gata3, Il2ra, Il4r, Il4, Il2, Il5 and Il13.
- Il2 activates Il2ra/Il2rb/Il2rg.
- Il2ra/Il2rb/Il2rg activates Stat5a/Stat5b.
- Il2ra/Il2rb/Il2rg binds Jak1/Jak3.
- Stat5a/Stat5b induces expression of Gata3, Il2ra, Il4r, Il4 and Il2.
- Mapk14 group (Mapk14, Mapk13, Mapk11, Mapk12) activates Jun by phosphorylation.
- Jun induces expression of Tbx21, Ifng, Il12rb1/Il12rb2, Gata3, Il2ra, Il4r, Il4, Il2, Il5 and Il13.
- Mapk9/Mapk8/Mapk10 activates Jun by phosphorylation.
- Il4 activates Il4r.
- Il4r activates Stat6.
- Il4r binds Jak1/Jak3.
- Stat6 induces expression of Gata3, Il2ra, Il4r, Il4 and Il2.
- Gata3 induces expression of Gata3, Il2ra, Il4r, Il4, Il2, Il5, Il13 and Maf.
- Gata3 inhibits Tbx21.
- Gata3 represses expression of Il12rb1/Il12rb2.
- Tbx21 induces expression of Ifng and Il12rb1/Il12rb2.
- Tbx21 represses expression of Gata3 and Il4.
- Tbx21 binds Runx3.
- Jag1/Jag2 activates Notch1/Notch2.
- Notch1/Notch2 activates the complex of Maml1 group + Rbpjl/Rbpj.
- The complex of Maml1 group + Rbpjl/Rbpj induces expression of Gata3 and Il4.
- Maf induces expression of Il2ra, Il4r and Il4.

[Genes]
- Plcg1 (109683399): 1-phosphatidylinositol 4,5-bisphosphate phosphodiesterase gamma-1 [K01116; EC 3.1.4.11]
- Nfkb1 (109682963): nuclear factor NF-kappa-B p105 subunit [K02580]
- Nfkbib (109695843): NF-kappa-B inhibitor beta [K02581]
- Notch1 (109698981): Notch 1 [K02599]
- Ppp3cc (109681777): LOW QUALITY PROTEIN: serine/threonine-protein phosphatase 2B catalytic subunit gamma isoform [K04348; EC 3.1.3.16]
- Ppp3cb (109682626): serine/threonine-protein phosphatase 2B catalytic subunit beta isoform isoform X1 [K04348; EC 3.1.3.16]
- Ppp3ca (109688186): LOW QUALITY PROTEIN: serine\/threonine-protein phosphatase 2B catalytic subunit alpha isoform-like [K04348; EC 3.1.3.16]
- Mapk3 (109683259): mitogen-activated protein kinase 3 [K04371; EC 2.7.11.24]
- Mapk1 (109684381): mitogen-activated protein kinase 1 isoform X1 [K04371; EC 2.7.11.24]
- Fos (109694000): proto-oncogene c-Fos [K04379]
- Mapk9 (109686728): mitogen-activated protein kinase 9 isoform X1 [K04440; EC 2.7.11.24]
- Mapk8 (109686738): mitogen-activated protein kinase 8 isoform X1 [K04440; EC 2.7.11.24]
- Mapk10 (109703004): mitogen-activated protein kinase 10-like [K04440; EC 2.7.11.24]
- Mapk14 (109689849): mitogen-activated protein kinase 14 isoform X1 [K04441; EC 2.7.11.24]
- Mapk13 (109689865): mitogen-activated protein kinase 13 [K04441; EC 2.7.11.24]
- Mapk11 (109697389): mitogen-activated protein kinase 11 isoform X1 [K04441; EC 2.7.11.24]
- Mapk12 (109697648): mitogen-activated protein kinase 12 [K04441; EC 2.7.11.24]
- Nfatc1 (109686431): nuclear factor of activated T-cells, cytoplasmic 1 isoform X1 [K04446]
- Jak2 (109692635): tyrosine-protein kinase JAK2 isoform X1 [K04447; EC 2.7.10.2]
- Jun (109700777): transcription factor AP-1 [K04448]
- Chuk (109681514): inhibitor of nuclear factor kappa-B kinase subunit alpha isoform X1 [K04467; EC 2.7.11.10]
- Ifng (109676142): interferon gamma [K04687]
- Nfkbia (109697260): NF-kappa-B inhibitor alpha [K04734]
- Rela (109687142): transcription factor p65 isoform X1 [K04735]
- Il12rb1 (109699530): LOW QUALITY PROTEIN: interleukin-12 receptor subunit beta-1 [K05063]
- Il12rb2 (109698313): interleukin-12 receptor subunit beta-2 [K05064]
- Il2ra (109690611): LOW QUALITY PROTEIN: interleukin-2 receptor subunit alpha [K05068]
- Il2rb (109698250): interleukin-2 receptor subunit beta isoform X1 [K05069]
- Il2rg (109673990): cytokine receptor common subunit gamma [K05070]
- Il4r (109698033): interleukin-4 receptor subunit alpha [K05071]
- Ifngr1 (109697033): LOW QUALITY PROTEIN: interferon gamma receptor 1 [K05132]
- Ifngr2 (109686803): interferon gamma receptor 2 [K05133]
- Il12a (109692199): interleukin-12 subunit alpha [K05406]
- Il12b (109677112): interleukin-12 subunit beta [K05425]
- Il5 (109694178): interleukin-5 [K05428]
- Il2 (109691916): interleukin-2 [K05429]
- Il4 (109694185): interleukin-4 [K05430]
- Il13 (109694188): interleukin-13 [K05435]
- Lck (109692973): tyrosine-protein kinase Lck [K05856; EC 2.7.10.2]
- Nfkbie (109682072): NF-kappa-B inhibitor epsilon [K05872]
- Dll4 (109694309): delta [K06051]
- Jag1 (109675046): protein jagged-1 isoform X1 [K06052]
- Rbpjl (109689293): recombining binding protein suppressor of hairless-like protein [K06053]
- Rbpj (109703390): recombining binding protein suppressor of hairless isoform X1 [K06053]
- Maml1 (109686736): mastermind [K06061]
- Maml3 (109691462): mastermind [K06061]
- Maml2 (109699461): mastermind [K06061]
- 109702541: mastermind [K06061]
- Ppp3r1 (109693705): calcineurin subunit B type 1 [K06268]
- Ppp3r2 (109696247): calcineurin subunit B type 2 [K06268]
- Cd3d (109699106): T-cell surface glycoprotein CD3 delta chain isoform X1 [K06450]
- Cd3e (109684407): T-cell surface glycoprotein CD3 epsilon chain [K06451]
- Cd3g (109699105): T-cell surface glycoprotein CD3 gamma chain [K06452]
- Cd4 (109682769): T-cell surface glycoprotein CD4 [K06454]
- 109674664: MHC class II antigen [K06752]
- 109674665: MHC class II antigen [K06752]
- 109674702: MHC class II antigen [K06752]
- 109674703: MHC class II antigen [K06752]
- 109685982: MHC class II antigen [K06752]
- 109686673: MHC class II antigen [K06752]
- 109686675: MHC class II antigen [K06752]
- 109686676: MHC class II antigen [K06752]
- 109686704: MHC class II antigen [K06752]
- 109686705: MHC class II antigen [K06752]
- 109695178: MHC class II antigen [K06752]
- 109695186: MHC class II antigen [K06752]
- 109695196: MHC class II antigen [K06752]
- Ikbkb (109696400): inhibitor of nuclear factor kappa-B kinase subunit beta isoform X1 [K07209; EC 2.7.11.10]
- Ikbkg (109691919): NF-kappa-B essential modulator isoform X1 [K07210]
- Zap70 (109695320): tyrosine-protein kinase ZAP-70 [K07360; EC 2.7.10.2]
- Lat (109682685): linker for activation of T cells family member 1 [K07362]
- Maf (109685568): transcription factor Maf [K09035]
- Runx3 (109679130): runt-related transcription factor 3 [K09279]
- Tbx21 (109678292): T-box protein 21 [K10166]
- Jak1 (109699504): tyrosine-protein kinase JAK1 isoform X1 [K11217; EC 2.7.10.2]
- Jak3 (109698332): LOW QUALITY PROTEIN: tyrosine-protein kinase JAK3 [K11218; EC 2.7.10.2]
- Tyk2 (109693177): non-receptor tyrosine-protein kinase TYK2 [K11219; EC 2.7.10.2]
- 109679865: LOW QUALITY PROTEIN: signal transducer and activator of transcription 1-alpha/beta-like [K11220]
- Stat1 (109682738): signal transducer and activator of transcription 1-alpha/beta [K11220]
- Stat4 (109682739): signal transducer and activator of transcription 4 isoform X1 [K11222]
- Stat5a (109687323): signal transducer and activator of transcription 5A [K11223]
- Stat5b (109692057): signal transducer and activator of transcription 5B [K11224]
- Stat6 (109686109): signal transducer and activator of transcription 6 isoform X1 [K11225]
- Nfatc2 (109693688): nuclear factor of activated T-cells, cytoplasmic 2 [K17332]
- Nfatc3 (109691260): nuclear factor of activated T-cells, cytoplasmic 3 isoform X1 [K17333]
- Gata3 (109692256): GATA-binding protein 3 [K17895]
- Prkcq (109698517): protein kinase C theta type [K18052; EC 2.7.11.13]
- Notch2 (109702727): Notch 2 [K20994]
- Notch3 (109681384): LOW QUALITY PROTEIN: neurogenic locus notch homolog protein 3 [K20995]
- Jag2 (109683554): jagged-2 [K21635]

This pathway is Th1 and Th2 cell differentiation - Castor canadensis (American beaver).
KEGG pathway ccan04658
Class: Organismal Systems > Immune system
